Organism: Shewanella fodinae. Proteins placed by automatic annotation (unreviewed entries).

Sub-pathway: glycolate from 2-phosphoglycolate
Step 1 of 1: phosphoglycolate phosphatase (EC 3.1.3.18). Genes: EDC91_13610 (A0A4R2F724)
  2-phosphoglycolate + H2O = glycolate + phosphate [RHEA:14369]

Pathway: glycolate biosynthesis (organic acid metabolism) in Shewanella fodinae.
